Oropetium_20150105_24050 targets
Oropetium thomaeum, PlantRegMap

Method: promoter scan with the factor's binding motif, no further support

Genes with the motif in their promoter (203):
Oropetium_20150105_00195, Oropetium_20150105_00530, Oropetium_20150105_00548, Oropetium_20150105_00848, Oropetium_20150105_01006, Oropetium_20150105_01123, Oropetium_20150105_01687, Oropetium_20150105_01700, Oropetium_20150105_02085, Oropetium_20150105_02159, Oropetium_20150105_02212, Oropetium_20150105_02471, Oropetium_20150105_02488, Oropetium_20150105_02666, Oropetium_20150105_02668, Oropetium_20150105_03036, Oropetium_20150105_03176, Oropetium_20150105_03182, Oropetium_20150105_03204, Oropetium_20150105_03239, Oropetium_20150105_03240, Oropetium_20150105_03262, Oropetium_20150105_03316, Oropetium_20150105_03481, Oropetium_20150105_03725,
Oropetium_20150105_04088, Oropetium_20150105_04152, Oropetium_20150105_04160, Oropetium_20150105_04612, Oropetium_20150105_04740, Oropetium_20150105_04750, Oropetium_20150105_04767, Oropetium_20150105_05166, Oropetium_20150105_05205, Oropetium_20150105_05445, Oropetium_20150105_05566, Oropetium_20150105_05567, Oropetium_20150105_05570, Oropetium_20150105_05571, Oropetium_20150105_06032, Oropetium_20150105_06328, Oropetium_20150105_06357, Oropetium_20150105_06413, Oropetium_20150105_06552, Oropetium_20150105_06557, Oropetium_20150105_06579, Oropetium_20150105_06712, Oropetium_20150105_06772, Oropetium_20150105_07198, Oropetium_20150105_07300,
Oropetium_20150105_07331, Oropetium_20150105_07503, Oropetium_20150105_07625, Oropetium_20150105_07994, Oropetium_20150105_08300, Oropetium_20150105_08414, Oropetium_20150105_08486, Oropetium_20150105_08579, Oropetium_20150105_08586, Oropetium_20150105_08752, Oropetium_20150105_09171, Oropetium_20150105_09181, Oropetium_20150105_09302, Oropetium_20150105_09367, Oropetium_20150105_09484, Oropetium_20150105_09524, Oropetium_20150105_09593, Oropetium_20150105_09751, Oropetium_20150105_09860, Oropetium_20150105_09894, Oropetium_20150105_09916, Oropetium_20150105_09983, Oropetium_20150105_10305, Oropetium_20150105_10391, Oropetium_20150105_10427,
Oropetium_20150105_10468, Oropetium_20150105_10498, Oropetium_20150105_10534, Oropetium_20150105_10619, Oropetium_20150105_10891, Oropetium_20150105_11079, Oropetium_20150105_11150, Oropetium_20150105_11151, Oropetium_20150105_11225, Oropetium_20150105_11228, Oropetium_20150105_11263, Oropetium_20150105_11429, Oropetium_20150105_11678, Oropetium_20150105_11706, Oropetium_20150105_11708, Oropetium_20150105_11960, Oropetium_20150105_11980, Oropetium_20150105_12063, Oropetium_20150105_12185, Oropetium_20150105_12592, Oropetium_20150105_12790, Oropetium_20150105_12926, Oropetium_20150105_13012, Oropetium_20150105_13013, Oropetium_20150105_13287,
Oropetium_20150105_13722, Oropetium_20150105_13780, Oropetium_20150105_13781, Oropetium_20150105_13815, Oropetium_20150105_14188, Oropetium_20150105_14189, Oropetium_20150105_14532, Oropetium_20150105_14704, Oropetium_20150105_15041, Oropetium_20150105_15078, Oropetium_20150105_15181, Oropetium_20150105_15339, Oropetium_20150105_15359, Oropetium_20150105_15416, Oropetium_20150105_15461, Oropetium_20150105_15462, Oropetium_20150105_15702, Oropetium_20150105_15741, Oropetium_20150105_15764, Oropetium_20150105_16144, Oropetium_20150105_16145, Oropetium_20150105_16244, Oropetium_20150105_16336, Oropetium_20150105_16447, Oropetium_20150105_16731,
Oropetium_20150105_16888, Oropetium_20150105_17000, Oropetium_20150105_17097, Oropetium_20150105_17133, Oropetium_20150105_17148, Oropetium_20150105_17207, Oropetium_20150105_17822, Oropetium_20150105_18054, Oropetium_20150105_18096, Oropetium_20150105_18225, Oropetium_20150105_18304, Oropetium_20150105_18354, Oropetium_20150105_18780, Oropetium_20150105_19064, Oropetium_20150105_19110, Oropetium_20150105_19141, Oropetium_20150105_19372, Oropetium_20150105_19421, Oropetium_20150105_19615, Oropetium_20150105_19659, Oropetium_20150105_19752, Oropetium_20150105_19753, Oropetium_20150105_19955, Oropetium_20150105_19990, Oropetium_20150105_20297,
Oropetium_20150105_20442, Oropetium_20150105_20449, Oropetium_20150105_20450, Oropetium_20150105_20520, Oropetium_20150105_20625, Oropetium_20150105_20704, Oropetium_20150105_21117, Oropetium_20150105_21333, Oropetium_20150105_21379, Oropetium_20150105_21746, Oropetium_20150105_21939, Oropetium_20150105_22104, Oropetium_20150105_22203, Oropetium_20150105_22240, Oropetium_20150105_22265, Oropetium_20150105_22422, Oropetium_20150105_22491, Oropetium_20150105_22512, Oropetium_20150105_22574, Oropetium_20150105_23258, Oropetium_20150105_23463, Oropetium_20150105_23540, Oropetium_20150105_23546, Oropetium_20150105_23595, Oropetium_20150105_23616,
Oropetium_20150105_23825, Oropetium_20150105_23969, Oropetium_20150105_24099, Oropetium_20150105_24100, Oropetium_20150105_24176, Oropetium_20150105_24248, Oropetium_20150105_24330, Oropetium_20150105_24898, Oropetium_20150105_25013, Oropetium_20150105_25014, Oropetium_20150105_25146, Oropetium_20150105_25151, Oropetium_20150105_25262, Oropetium_20150105_26055, Oropetium_20150105_26158, Oropetium_20150105_26261, Oropetium_20150105_26395, Oropetium_20150105_26793, Oropetium_20150105_26952, Oropetium_20150105_26953, Oropetium_20150105_27133, Oropetium_20150105_27387, Oropetium_20150105_27708, Oropetium_20150105_28003, Oropetium_20150105_28062,
Oropetium_20150105_28112, Oropetium_20150105_28256, Oropetium_20150105_28265
